Glycolysis / Gluconeogenesis - Ligilactobacillus saerimneri
KEGG pathway lsw00010
Organism: Ligilactobacillus saerimneri (Prokaryotes > Bacteria > Bacilli > Ligilactobacillus)
Projected from a reference pathway through KEGG orthologs, so not all of it need apply to this organism.
Class: Metabolism > Carbohydrate metabolism

## Glycolysis (Embden-Meyerhof pathway), glucose => pyruvate (module M00001, complete in this genome)
1) alpha-D-Glucose => alpha-D-Glucose 6-phosphate. ATP + alpha-D-Glucose <=> ADP + alpha-D-Glucose 6-phosphate (R01786, EC 2.7.1.2). Catalysed by glucokinase: GTO87_03785.
2) alpha-D-Glucose 6-phosphate <=> D-Fructose 6-phosphate (R13199, EC 5.3.1.9). Catalysed by glucose-6-phosphate isomerase: GTO87_02305.
3) D-Fructose 6-phosphate => D-Fructose 1,6-bisphosphate. ATP + D-Fructose 6-phosphate <=> ADP + D-Fructose 1,6-bisphosphate (R00756, EC 2.7.1.11). Catalysed by 6-phosphofructokinase 1: pfkA (GTO87_04250).
4) D-Fructose 1,6-bisphosphate <=> Glycerone phosphate + D-Glyceraldehyde 3-phosphate (R01068, EC 4.1.2.13). Catalysed by fructose-bisphosphate aldolase, class II: fba (GTO87_06755), GTO87_08640, GTO87_08645.
5) Glycerone phosphate <=> D-Glyceraldehyde 3-phosphate. D-Glyceraldehyde 3-phosphate <=> Glycerone phosphate (R01015, EC 5.3.1.1). Catalysed by triosephosphate isomerase (TIM): GTO87_02085.
6) D-Glyceraldehyde 3-phosphate <=> 3-Phospho-D-glyceroyl phosphate. D-Glyceraldehyde 3-phosphate + Orthophosphate + NAD+ <=> 3-Phospho-D-glyceroyl phosphate + NADH + H+ (R01061, EC 1.2.1.12). Catalysed by glyceraldehyde 3-phosphate dehydrogenase (phosphorylating): gap (GTO87_02075).
7) 3-Phospho-D-glyceroyl phosphate <=> 3-Phospho-D-glycerate. ATP + 3-Phospho-D-glycerate <=> ADP + 3-Phospho-D-glyceroyl phosphate (R01512, EC 2.7.2.3). Catalysed by phosphoglycerate kinase: pgk (GTO87_02080).
8) 3-Phospho-D-glycerate <=> 2-Phospho-D-glycerate. 2-Phospho-D-glycerate <=> 3-Phospho-D-glycerate (R01518, EC 5.4.2.11). Catalysed by 2,3-bisphosphoglycerate-dependent phosphoglycerate mutase: GTO87_01570, GTO87_07605.
9) 2-Phospho-D-glycerate <=> Phosphoenolpyruvate. 2-Phospho-D-glycerate <=> Phosphoenolpyruvate + H2O (R00658, EC 4.2.1.11). Catalysed by enolase 1/2/3: GTO87_02090.
10) Phosphoenolpyruvate => Pyruvate. ATP + Pyruvate <=> ADP + Phosphoenolpyruvate (R00200, EC 2.7.1.40). Catalysed by pyruvate kinase: pyk (GTO87_04255).

## Gluconeogenesis, oxaloacetate => fructose-6P (module M00003, complete in this genome)
1) Oxaloacetate => Phosphoenolpyruvate. ATP + Oxaloacetate <=> ADP + Phosphoenolpyruvate + CO2 (R00341, EC 4.1.1.49). Catalysed by phosphoenolpyruvate carboxykinase (ATP): GTO87_07580.
2) Phosphoenolpyruvate <=> 2-Phospho-D-glycerate. Reaction R00658 (GTO87_02090), as in step 9 of module M00001.
3) 2-Phospho-D-glycerate <=> 3-Phospho-D-glycerate. Reaction R01518 (GTO87_01570, GTO87_07605), as in step 8 of module M00001.
4) 3-Phospho-D-glycerate <=> 3-Phospho-D-glyceroyl phosphate. Reaction R01512 (pgk), as in step 7 of module M00001.
5) 3-Phospho-D-glyceroyl phosphate <=> D-Glyceraldehyde 3-phosphate. Reaction R01061 (gap), as in step 6 of module M00001.
6) D-Glyceraldehyde 3-phosphate <=> Glycerone phosphate. Reaction R01015 (GTO87_02085), as in step 5 of module M00001.
7) Glycerone phosphate + D-Glyceraldehyde 3-phosphate <=> D-Fructose 1,6-bisphosphate. Reaction R01068 (fba, GTO87_08640, GTO87_08645), as in step 4 of module M00001.
8) D-Fructose 1,6-bisphosphate => D-Fructose 6-phosphate. D-Fructose 1,6-bisphosphate + H2O <=> D-Fructose 6-phosphate + Orthophosphate (R00762, EC 3.1.3.11). Catalysed by fructose-1,6-bisphosphatase III: GTO87_02215.

## Further reactions
* beta-D-Glucose => beta-D-Glucose 6-phosphate. ATP + beta-D-Glucose <=> ADP + beta-D-Glucose 6-phosphate (R01600, EC 2.7.1.2). Catalysed by glucokinase: GTO87_03785.
* alpha-D-Glucose 6-phosphate <=> beta-D-Glucose 6-phosphate (R02739, EC 5.3.1.9). Catalysed by glucose-6-phosphate isomerase: GTO87_02305.
* alpha-D-Glucose 6-phosphate <=> beta-D-Fructose 6-phosphate (R02740, EC 5.3.1.9). Catalysed by glucose-6-phosphate isomerase: GTO87_02305.
* Pyruvate <=> Phosphoenolpyruvate. ATP + Pyruvate + H2O <=> AMP + Phosphoenolpyruvate + Orthophosphate (R00199, EC 2.7.9.2). Catalysed by pyruvate, water dikinase: ppsA (GTO87_02220).
* (S)-Lactate <=> Pyruvate. (S)-Lactate + NAD+ <=> Pyruvate + NADH + H+ (R00703, EC 1.1.1.27). Catalysed by L-lactate dehydrogenase: GTO87_00290, GTO87_01415.
* Ethanol <=> Acetaldehyde. Ethanol + NAD+ <=> Acetaldehyde + NADH + H+ (R00754, EC 1.1.1.1). Catalysed by acetaldehyde dehydrogenase / alcohol dehydrogenase: adhE (GTO87_08970).
* D-Glucose 1-phosphate <=> alpha-D-Glucose 6-phosphate (R00959, EC 5.4.2.2). Catalysed by phosphoglucomutase: GTO87_02020.
* D-Glucose => alpha-D-Glucose 6-phosphate. Protein N(pi)-phospho-L-histidine + D-Glucose <=> Protein histidine + alpha-D-Glucose 6-phosphate (R02738, EC 2.7.1.199). Catalysed by sugar PTS system EIIA component: GTO87_08440.
* Salicin => Salicin 6-phosphate. Protein N(pi)-phospho-L-histidine + Salicin <=> Protein histidine + Salicin 6-phosphate (R04394, EC 2.7.1.-). Catalysed by sugar PTS system EIIA component: GTO87_08440.
* Arbutin => Arbutin 6-phosphate. Protein N(pi)-phospho-L-histidine + Arbutin <=> Protein histidine + Arbutin 6-phosphate (R05132, EC 2.7.1.-). Catalysed by sugar PTS system EIIA component: GTO87_08440.

## Modules complete in this genome
* Glycolysis, core module involving three-carbon compounds (M00002)
* Gluconeogenesis, oxaloacetate => fructose-6P (M00003)
* Glycolysis (Embden-Meyerhof pathway), glucose => pyruvate (M00001)
